Dimethylallyl diphosphate biosynthesis in Microbacterium enclense

Class: Isoprenoid biosynthesis. Proteins placed by automatic annotation (unreviewed entries).

Sub-pathway: dimethylallyl diphosphate from (2E)-4-hydroxy-3-methylbutenyl diphosphate
Step 1 of 1: 4-hydroxy-3-methylbut-2-enyl diphosphate reductase (EC 1.17.7.4). Genes: ispH (SAMN05216418_0956, A0A1G6H9H7)
  isopentenyl diphosphate + 2 oxidized [2Fe-2S]-[ferredoxin] + H2O = (2E)-4-hydroxy-3-methylbut-2-enyl diphosphate + 2 reduced [2Fe-2S]-[ferredoxin] + 2 H(+) [RHEA:24488]
  dimethylallyl diphosphate + 2 oxidized [2Fe-2S]-[ferredoxin] + H2O = (2E)-4-hydroxy-3-methylbut-2-enyl diphosphate + 2 reduced [2Fe-2S]-[ferredoxin] + 2 H(+) [RHEA:24825]

Sub-pathway: dimethylallyl diphosphate from isopentenyl diphosphate
Step 1 of 1: isopentenyl-diphosphate Delta-isomerase (EC 5.3.3.2). Genes: idi (SAMN05216418_1055, A0A1G6HD43)
  isopentenyl diphosphate = dimethylallyl diphosphate [RHEA:23284]
